# RNA biosynthesis > transcriptional activation > MADS box transcription factor

Organism: Arabidopsis thaliana
Source: MapMan bin assignment (Mercator4 X4, Ensembl Plants 39)

Genes assigned to this bin (109):
- AG (K-box region and MADS-box transcription factor family protein)
- AGL101 (AGAMOUS-like 101)
- AGL102 (AGAMOUS-like 102)
- AGL103 (AGAMOUS-like 103)
- AGL104 (AGAMOUS-like 104)
- AGL105 (AGAMOUS-like 105)
- AGL12 (AGAMOUS-like 12)
- AGL13 (AGAMOUS-like 13)
- AGL14 (AGAMOUS-like 14)
- AGL15 (AGAMOUS-like 15)
- AGL16 (AGAMOUS-like 16)
- AGL17 (AGAMOUS-like 17)
- AGL18 (AGAMOUS-like 18)
- AGL19 (AGAMOUS-like 19)
- AGL20 (AGAMOUS-like 20)
- AGL21 (AGAMOUS-like 21)
- AGL23 (AGAMOUS-like 23)
- AGL24 (AGAMOUS-like 24)
- AGL28 (AGAMOUS-like 28)
- AGL29 (AGAMOUS-like 29)
- AGL30 (AGAMOUS-like 30)
- AGL31 (AGAMOUS-like 31)
- AGL33 (AGAMOUS-like 33)
- AGL34 (AGAMOUS-like-34)
- AGL36 (AGAMOUS-like 36)
- AGL38 (AGAMOUS-like 38)
- AGL39 (AGAMOUS-like 39)
- AGL42 (AGAMOUS-like 42)
- AGL43 (AGAMOUS-like 43)
- AGL44 (AGAMOUS-like 44)
- AGL46 (AGAMOUS-like 46)
- AGL48 (AGAMOUS-like 48)
- AGL49 (AGAMOUS-like 49)
- AGL50 (AGAMOUS-like 50)
- AGL51 (AGAMOUS-like 51)
- AGL52 (AGAMOUS-like 52)
- AGL53 (AGAMOUS-like 53)
- AGL54 (AGAMOUS-like 54)
- AGL55 (AGAMOUS-like 55)
- AGL56 (AGAMOUS-like-56)
- AGL57 (AGAMOUS-like 57)
- AGL58 (AGAMOUS-like 58)
- AGL59 (AGAMOUS-like 59)
- AGL6 (AGAMOUS-like 6)
- AGL61 (AGAMOUS-like 61)
- AGL62 (AGAMOUS-like 62)
- AGL64 (AGAMOUS-like 64)
- AGL65 (AGAMOUS-like 65)
- AGL66 (AGAMOUS-like 66)
- AGL67 (AGAMOUS-like 67)
- AGL71 (AGAMOUS-like 71)
- AGL72 (K-box region and MADS-box transcription factor family protein)
- AGL75 (AGAMOUS-like 75)
- AGL76 (AGAMOUS-like 76)
- AGL77 (AGAMOUS-like 77)
- AGL78 (AGAMOUS-like 78)
- AGL79 (AGAMOUS-like 79)
- AGL8 (AGAMOUS-like 8)
- AGL80 (AGAMOUS-like 80)
- AGL81 (AGAMOUS-like 81)
- AGL82 (AGAMOUS-like 82)
- AGL83 (AGAMOUS-like 83)
- AGL85 (AGAMOUS-like 85)
- AGL86 (AGAMOUS-like 86)
- AGL87 (AGAMOUS-like 87)
- AGL89 (AGAMOUS-like 89)
- AGL90 (AGAMOUS-like 90)
- AGL91 (AGAMOUS-like 91)
- AGL92 (AGAMOUS-like 92)
- AGL93 (AGAMOUS-like 93)
- AGL94 (AGAMOUS-like 94)
- AGL96 (AGAMOUS-like 96)
- AGL97 (AGAMOUS-like 97)
- AGL98 (AGAMOUS-like 98)
- AGL99 (AGAMOUS-like 99)
- AP1 (K-box region and MADS-box transcription factor family protein)
- AP3 (K-box region and MADS-box transcription factor family protein)
- AT1G17310 (MADS-box transcription factor family protein)
- AT1G33070 (MADS-box family protein)
- AT1G48150 (MADS-box transcription factor family protein)
- AT1G72350 (MADS-box transcription factor family protein)
- AT3G05860 (MADS-box transcription factor family protein)
- AT4G36590 (MADS-box transcription factor family protein)
- AT4G37435 (MADS-box transcription factor-like protein)
- AT5G26630 (MADS-box transcription factor family protein)
- AT5G26865 (AGAMOUS-like MADS-box protein)
- AT5G27810 (MADS-box transcription factor family protein)
- AT5G27944 (MADS-box transcription factor family protein)
- AT5G38620 (MADS-box transcription factor family protein)
- AT5G49420 (MADS-box transcription factor family protein)
- AT5G55690 (MADS-box transcription factor family protein)
- CAL (K-box region and MADS-box transcription factor family protein)
- FLC (K-box region and MADS-box transcription factor family protein)
- GOA (GORDITA)
- MAF1 (K-box region and MADS-box transcription factor family protein)
- MAF3 (K-box region and MADS-box transcription factor family protein)
- MAF4 (K-box region and MADS-box transcription factor family protein)
- MAF5 (K-box region/MADS-box transcription factor family protein)
- PHE1 (MADS-box transcription factor family protein)
- PI (K-box region and MADS-box transcription factor family protein)
- SEP1
- SEP2
- SEP3 (K-box region and MADS-box transcription factor family protein)
- SEP4 (K-box region and MADS-box transcription factor family protein)
- SHP1 (K-box region and MADS-box transcription factor family protein)
- SHP2 (K-box region and MADS-box transcription factor family protein)
- STK (K-box region and MADS-box transcription factor family protein)
- SVP (K-box region and MADS-box transcription factor family protein)
- TT16 (K-box region and MADS-box transcription factor family protein)

Identifier: 15.7.14
Parent bin: RNA biosynthesis > transcriptional activation
